A KEGG organism pathway
Organism: Rhodoblastus sp. SSC7 (Prokaryotes > Bacteria > Alphaproteobacteria > Rhodoblastus)
Derived from the reference map by orthology, which does not show that the pathway is active here.
Only part of this genome's gene assignments is listed here.

[Reactions]
Benzoyl phosphate => Benzoate. Benzoyl phosphate + H2O <=> Benzoate + Orthophosphate (R01421, EC 3.6.1.7). Catalysed by acylphosphatase: HZY79_13785.
4-Hydroxyphenylglyoxylate => 4-Hydroxybenzaldehyde. 4-Hydroxyphenylglyoxylate <=> 4-Hydroxybenzaldehyde + CO2 (R02672, EC 4.1.1.7). Catalysed by benzoylformate decarboxylase: HZY79_12735.
alpha-Oxo-benzeneacetic acid => Benzaldehyde. alpha-Oxo-benzeneacetic acid <=> Benzaldehyde + CO2 (R01764, EC 4.1.1.7). Catalysed by benzoylformate decarboxylase: HZY79_12735.
Phenol => 4-Hydroxybenzoate. 4-Hydroxybenzoate <=> Phenol + CO2 (R01238, EC 4.1.1.61). Catalysed by flavin prenyltransferase: HZY79_12075.
Crotonoyl-CoA => (S)-3-Hydroxybutanoyl-CoA. (S)-3-Hydroxybutanoyl-CoA <=> Crotonoyl-CoA + H2O (R03026, EC 4.2.1.17). Catalysed by enoyl-CoA hydratase: HZY79_01570.
Benzonitrile => Benzamide. Benzonitrile + H2O <=> Benzamide (R05596, EC 4.2.1.84). Catalysed by nitrile hydratase subunit alpha: nthA (HZY79_07615).
Benzamide => Benzoate. Benzamide + H2O <=> Benzoate + Ammonia (R05590, EC 3.5.1.4). Catalysed by amidase: HZY79_15280.
Gallate => 1,2,3-Trihydroxybenzene. Gallate <=> 1,2,3-Trihydroxybenzene + CO2 (R03247, EC 4.1.1.59). Catalysed by gallate decarboxylase subunit C: HZY79_12060.

Name of this pathway: Aminobenzoate degradation - Rhodoblastus sp. SSC7
KEGG pathway rhj00627
Class: Metabolism > Xenobiotics biodegradation and metabolism
